One subsystem of EMBL GEMs Paenibacillus ginsengihumi DSM 21568, a genome-scale metabolic model of Paenibacillus ginsengihumi DSM 21568: 7 reactions and 5 genes.
The model file names no subsystems; reactions are grouped by the subsystem or pathway that their identifiers have in BiGG, VMH, KEGG or MetaCyc, so a group may be only a fragment of its pathway.

1. Murein D,D-carboxypeptidase (murein5p3p) (periplasm), EC 3.4.16.4
   H2O + Two linked disacharide pentapeptide and tripeptide murein units (uncrosslinked, middle of chain) -> D-Alanine + Two linked disacharide tetrapeptide and tripeptide murein units (uncrosslinked, middle of chain)  (periplasm)
   Genes: WP_019536035.1 or WP_026326924.1

2. Murein polymerizing transglycosylase
   2 Undecaprenyl-diphospho-N-acetylmuramoyl-(N-acetylglucosamine)-L-ala-D-glu-meso-2,6-diaminopimeloyl-D-ala-D-ala [cytosol] -> 2 H+ [cytosol] + 2 Undecaprenyl diphosphate [cytosol] + Two linked disacharide pentapeptide murein units (uncrosslinked, middle of chain) [periplasm]
   Genes: WP_019533064.1 or WP_019535713.1

3. Murein crosslinking transpeptidase 1A:(A2pm->D-ala) (periplasm)
   Two linked disacharide pentapeptide murein units (uncrosslinked, middle of chain) -> D-Alanine + Two disacharide linked murein units, pentapeptide crosslinked tetrapeptide (A2pm->D-ala) (middle of chain)  (periplasm)
   Genes: WP_019534463.1

4. Murein D,D-carboxypeptidase (murein5px4p) (periplasm), EC 3.4.16.4
   H2O + Two disacharide linked murein units, pentapeptide crosslinked tetrapeptide (A2pm->D-ala) (middle of chain) -> D-Alanine + Two disacharide linked murein units, tetrapeptide corsslinked tetrapeptide (A2pm->D-ala) (middle of chain)  (periplasm)
   Genes: WP_019536035.1 or WP_026326924.1

5. Murein crosslinking transpeptidase 1B:(A2pm->A2pm) (periplasm)
   Two linked disacharide pentapeptide murein units (uncrosslinked, middle of chain) -> D-Alanyl-D-alanine + Two disacharide linked murein units, pentapeptide corsslinked tripeptide (A2pm->A2pm) (middle of chain)  (periplasm)
   Genes: WP_019534463.1

6. Murein D,D-carboxypeptidase (murein5p5p) (periplasm), EC 3.4.16.4
   H2O + Two linked disacharide pentapeptide murein units (uncrosslinked, middle of chain) -> D-Alanine + Two linked disacharide pentapeptide and tetrapeptide murein units (uncrosslinked, middle of chain)  (periplasm)
   Genes: WP_019536035.1 or WP_026326924.1

7. Murein D,D-carboxypeptidase (murein5p4p) (periplasm), EC 3.4.16.4
   H2O + Two linked disacharide pentapeptide and tetrapeptide murein units (uncrosslinked, middle of chain) -> D-Alanine + Two linked disacharide tetrapeptide murein units (uncrosslinked, middle of chain)  (periplasm)
   Genes: WP_019536035.1 or WP_026326924.1

Subsystem: Murein Biosynthesis